L-tryptophan biosynthesis in Dyadobacter jiangsuensis

Class: Amino-acid biosynthesis. Proteins placed by automatic annotation (unreviewed entries).

Sub-pathway: L-tryptophan from chorismate
Step 2 of 5: anthranilate phosphoribosyltransferase (EC 2.4.2.18). Genes: trpD (CLV60_1345, A0A2P8F865)
  N-(5-phospho-beta-D-ribosyl)anthranilate + diphosphate = 5-phospho-alpha-D-ribose 1-diphosphate + anthranilate [RHEA:11768]
Step 3 of 5: phosphoribosylanthranilate isomerase (EC 5.3.1.24). Genes: trpF (CLV60_1347, A0A2P8F871)
  N-(5-phospho-beta-D-ribosyl)anthranilate = 1-(2-carboxyphenylamino)-1-deoxy-D-ribulose 5-phosphate [RHEA:21540]
Step 4 of 5: indole-3-glycerol-phosphate synthase (EC 4.1.1.48). Genes: trpC (CLV60_1346, A0A2P8F876)
  1-(2-carboxyphenylamino)-1-deoxy-D-ribulose 5-phosphate + H(+) = (1S,2R)-1-C-(indol-3-yl)glycerol 3-phosphate + CO2 + H2O [RHEA:23476]
Step 5 of 5: tryptophan synthase (EC 4.2.1.20). Genes: trpA (CLV60_13411, A0A2P8F870), trpB (CLV60_1348, A0A2P8F874)
  (1S,2R)-1-C-(indol-3-yl)glycerol 3-phosphate + L-serine = D-glyceraldehyde 3-phosphate + L-tryptophan + H2O [RHEA:10532]
